A KEGG organism pathway
Organism: Xanthomonas fragariae (Prokaryotes > Bacteria > other Gammaproteobacteria > Xanthomonas)
Genes are placed on KEGG's reference pathway by orthology. The organism may not use every step.

## Reaction sequence 1 (genes listed for only part of it)
(1) L-Aspartate => Iminoaspartate. Reaction R00481 or R07410 or R07407. No gene is listed for this step.
(2) Iminoaspartate => Quinolinate. Reaction R04292. No gene is listed for this step.
(3) Quinolinate => Nicotinate D-ribonucleotide. Nicotinate D-ribonucleotide + Diphosphate + CO2 <=> Quinolinate + 5-Phospho-alpha-D-ribose 1-diphosphate (R03348, EC 2.4.2.19). Catalysed by nicotinate-nucleotide pyrophosphorylase (carboxylating): BER92_07365.
(4) Nicotinate D-ribonucleotide <=> Deamino-NAD+. ATP + Nicotinate D-ribonucleotide <=> Diphosphate + Deamino-NAD+ (R03005, EC 2.7.7.18). Catalysed by nicotinate-nucleotide adenylyltransferase: BER92_12805.
(5) Deamino-NAD+ => NAD+. ATP + Deamino-NAD+ + L-Glutamine + H2O <=> AMP + Diphosphate + NAD+ + L-Glutamate (R00257, EC 6.3.5.1). Catalysed by NAD+ synthase (glutamine-hydrolysing): BER92_03945.

## Further reactions
- Succinate semialdehyde => Succinate. Succinate semialdehyde + NAD+ + H2O <=> Succinate + NADH + H+ (R00713, EC 1.2.1.16). Catalysed by succinate-semialdehyde dehydrogenase / glutarate-semialdehyde dehydrogenase: BER92_07560.
- Succinate semialdehyde => Succinate. Succinate semialdehyde + NADP+ + H2O <=> Succinate + NADPH + H+ (R00714, EC 1.2.1.16, 1.2.1.79). Catalysed by succinate-semialdehyde dehydrogenase / glutarate-semialdehyde dehydrogenase: BER92_07560.
- Nicotinate D-ribonucleotide => Nicotinate D-ribonucleoside. Nicotinate D-ribonucleotide + H2O <=> Nicotinate D-ribonucleoside + Orthophosphate (R03346, EC 3.1.3.5). Catalysed by 5'-nucleotidase: BER92_08365; 5'/3'-nucleotidase: BER92_08775.
- Deamino-NAD+ => Nicotinate D-ribonucleotide. Deamino-NAD+ + H2O <=> AMP + Nicotinate D-ribonucleotide (R03004, EC 3.6.1.22, 3.6.1.9). Catalysed by NAD+ diphosphatase: BER92_16355; nucleoside triphosphate diphosphatase: BER92_05690.
- NAD+ => Nicotinamide D-ribonucleotide. NAD+ + H2O <=> AMP + Nicotinamide D-ribonucleotide (R00103, EC 3.6.1.22, 3.6.1.9). Catalysed by NAD+ diphosphatase: BER92_16355; nucleoside triphosphate diphosphatase: BER92_05690.
- Nicotinamide D-ribonucleotide <=> NAD+. ATP + Nicotinamide D-ribonucleotide <=> Diphosphate + NAD+ (R00137, EC 2.7.7.18). Catalysed by nicotinate-nucleotide adenylyltransferase: BER92_12805.
- NAD+ => NADP+. ATP + NAD+ <=> ADP + NADP+ (R00104, EC 2.7.1.23). Catalysed by NAD+ kinase: BER92_08360.
- Nicotinamide D-ribonucleotide <=> Nicotinamide. Nicotinamide D-ribonucleotide + Diphosphate <=> Nicotinamide + 5-Phospho-alpha-D-ribose 1-diphosphate (R01271, EC 2.4.2.12). Catalysed by nicotinamide phosphoribosyltransferase: BER92_02840.
- Nicotinamide D-ribonucleotide => Nicotinate D-ribonucleotide. Nicotinamide D-ribonucleotide + H2O <=> Nicotinate D-ribonucleotide + Ammonia (R02322, EC 3.5.1.42). Catalysed by nicotinamide-nucleotide amidase: BER92_11155.
- Nicotinamide D-ribonucleotide => Nicotinamide-beta-riboside. Nicotinamide D-ribonucleotide + H2O <=> Nicotinamide-beta-riboside + Orthophosphate (R02323, EC 3.1.3.5). Catalysed by 5'-nucleotidase: BER92_08365; 5'/3'-nucleotidase: BER92_08775.

The pathway described above: Nicotinate and nicotinamide metabolism - Xanthomonas fragariae
KEGG pathway xfr00760
Class: Metabolism > Metabolism of cofactors and vitamins
